MapMan bin: Solute transport > carrier-mediated transport
Species: Beta vulgaris subsp. vulgaris
Database: MapMan bin assignment (MapMan store resource 534)
Identifier: 24.2
Parent bin: Solute transport
Child terms with annotated genes: Solute transport > carrier-mediated transport > DMT superfamily (87); Solute transport > carrier-mediated transport > OPT family (12); Solute transport > carrier-mediated transport > ZIP family (15); Solute transport > carrier-mediated transport > VIT family (13); Solute transport > carrier-mediated transport > solute transporter (MTCC) (61); Solute transport > carrier-mediated transport > maltose transporter (MEX) (1); Solute transport > carrier-mediated transport > anion channel / anion:proton antiporter (CLC) (8); Solute transport > carrier-mediated transport > nucleoside transporter (ENT) (5); Solute transport > carrier-mediated transport > phosphate transporter (PHT2) (1); Solute transport > carrier-mediated transport > glycerate:glycolate transporter (PLGG1) (1); Solute transport > carrier-mediated transport > potassium/sodium cation transporter (HKT) (3); Solute transport > carrier-mediated transport > MFS superfamily (198); Solute transport > carrier-mediated transport > manganese/calcium cation transporter (BICAT) (4); Solute transport > carrier-mediated transport > fatty acid transporter (FAX) (3); Solute transport > carrier-mediated transport > MPC pyruvate carrier complex (3); Solute transport > carrier-mediated transport > plastidial nitrite transporter (NITR2) (1); Solute transport > carrier-mediated transport > plastidial iron permease (PIC1) (1); Solute transport > carrier-mediated transport > choline transporter (CHER/CTL1) (1); Solute transport > carrier-mediated transport > APC superfamily (120); Solute transport > carrier-mediated transport > MOP superfamily (46); Solute transport > carrier-mediated transport > BART superfamily (26); Solute transport > carrier-mediated transport > TOC superfamily (21); Solute transport > carrier-mediated transport > IT superfamily (9); Solute transport > carrier-mediated transport > CPA superfamily (24); Solute transport > carrier-mediated transport > CDF superfamily (19)

Solute transport > carrier-mediated transport > DMT superfamily (87):
- bv1_000050_ctkw
- bv1_000920_frfm
- bv1_001240_xrne
- bv1_001860_nkmm
- bv1_001880_sums
- bv1_005450_ufji
- bv1_006370_qfxe
- bv1_007660_nzjh
- bv1_007940_epug
- bv1_012980_mjxa
- bv1_013310_eeiw
- bv1_016650_zdjm
- bv1_019980_wexc
- bv1_021660_ejwm
- bv2_024440_eetw
- bv2_030730_pdej
- bv2_034420_wgyr
- bv2_037320_anoz
- bv2_042710_anzz
- bv2_042770_keka
- bv2_045240_joja
- bv2_046480_yeyr
- bv3_049340_cfxz
- bv3_050750_inhj
- bv3_052310_pzdn
- bv3_061910_jaxy
- bv3_063560_grmp
- bv3_064280_yoer
- bv3_064300_ycqw
- bv3_065660_tjht
- bv4_073510_dwad
- bv4_073790_pnjt
- bv4_077040_zyrf
- bv4_079930_ydpt
- bv4_091630_zyoo
- bv4_094300_oxcm
- bv4_097050_zhzz
- bv5_099380_mfuw
- bv5_100560_ajpa
- bv5_101610_ghym
- bv5_102460_pgek
- bv5_103150_modx
- bv5_105790_ryzh
- bv5_105800_ynfe
- bv5_105810_pzez
- bv5_117050_hsxn
- bv5_117240_yhsk
- bv5_120930_mqto
- bv5_126140_jhai
- bv6_132580_zkyr
- bv6_133300_yecs
- bv6_133560_aski
- bv6_135130_jtuw
- bv6_136550_qasa
- bv6_136570_ussu
- bv6_146440_sgie
- bv6_148240_ajye
- bv6_149350_agyc
- bv6_149360_grfy
- bv6_154120_fnqh
- bv6_154380_aptd
- bv7_162590_fjgh
- bv7_162980_fgyg
- bv7_167460_ztdj
- bv7_172480_gqia
- bv7_172890_rpre
- bv7_174600_qjnr
- bv7_175770_ufry
- bv7_176610_wytg
- bv8_182550_kstq
- bv8_192100_tpgf
- bv8_192110_ydxo
- bv8_193110_hnuk
- bv8_193880_gnss
- bv8_194590_gutq
- bv8_195400_mhad
- bv8_200290_ujgk
- bv9_205250_smto
- bv9_214520_wfao
- bv9_215780_myjq
- bv_002530_xdxe
- bv_002550_dsfn
- bv_007280_kgpf
- bv_008310_tjzx
- bv_012880_tgcx
- bv_012950_mytm
- bv_027700_afor

Solute transport > carrier-mediated transport > OPT family (12):
bv1_005190_zjna, bv3_051190_wxym, bv3_051270_yypp, bv4_084350_erjh, bv5_103710_xayd, bv5_103720_cosj, bv5_103930_rote, bv5_103940_qmds, bv6_131120_tkyo, bv8_184420_zwti, bv9_222060_xejm, bv_004780_erug

Solute transport > carrier-mediated transport > ZIP family (15):
- bv2_047120_gpmr
- bv3_063680_fuzn
- bv4_072340_fsat
- bv4_090110_msqw
- bv5_098330_tmfu
- bv5_121960_rkjp
- bv7_156640_qnay
- bv7_163970_ewqi
- bv7_173510_kuhu
- bv8_183310_fuwj
- bv8_194780_nemw
- bv9_221160_sttt
- bv9_221170_mhoj
- bv_007640_nnsq
- bv_041010_pkfi

Solute transport > carrier-mediated transport > VIT family (13):
bv1_011360_ghcj, bv1_011370_emye, bv1_011380_jiae, bv1_011390_rigj, bv1_011400_arxe, bv1_019990_pxrc, bv3_050370_zgpy, bv3_050430_zzru, bv3_050440_kxfp, bv8_185590_kjww, bv9_213950_asqq, bv_015260_ckez, bv_016060_zqnj

Solute transport > carrier-mediated transport > solute transporter (MTCC) (61):
bv1_003500_unja bv1_003560_srxo bv1_009140_xuem bv1_011080_rcut bv1_012230_uryq bv2_024230_jayh bv2_025610_jnoc bv2_028000_kfpo bv2_034190_kgxr bv2_034510_ifim bv2_036510_utyd bv2_042830_qwdm bv3_051650_tjdk bv3_052540_ajrk bv3_057090_jpgy bv3_059650_igcz bv3_068440_nthw bv4_070960_ziqp bv4_072400_zmth bv5_099290_qisp bv5_100650_wrkf bv5_102570_qgiz bv5_102970_rtmh bv5_106010_qyia bv5_112640_jkct
bv5_113180_cphf bv5_113190_hhfu bv5_113200_zmoe bv5_113510_yqfc bv5_123010_fnfe bv5_123500_nyxm bv6_129500_cgog bv6_132890_oton bv6_135080_tfqc bv6_136070_jajm bv6_139010_akzu bv6_139070_etou bv6_142510_gxyp bv6_152060_mtae bv6_153480_ahsh bv6_156430_huut bv7_157990_noks bv7_165060_knnt bv7_170210_onnc bv7_170400_nzch bv7_172870_irmg bv7_175130_rooy bv7_177770_ajme bv7_180120_qgdm bv8_182800_kyga
bv8_182990_afqo bv8_190060_osyg bv9_205160_jqdw bv9_215740_xomy bv9_220780_hcsw bv_004340_nzjr bv_025200_wwft bv_029040_jdey bv_035560_dars bv_037250_cuww bv_038560_jahq

Solute transport > carrier-mediated transport > maltose transporter (MEX) (1):
bv3_056650_pnaf

Solute transport > carrier-mediated transport > anion channel / anion:proton antiporter (CLC) (8):
bv1_013690_sufe, bv2_041820_irum, bv4_078020_ieaw, bv5_113110_wkdm, bv6_145400_ufcg, bv8_193430_icss, bv9_218670_catm, bv_008720_sucs

Solute transport > carrier-mediated transport > nucleoside transporter (ENT) (5):
- bv6_148980_odns
- bv6_148990_wzwr
- bv6_149010_tgat
- bv8_194260_wesz
- bv_013340_xhnt

Solute transport > carrier-mediated transport > phosphate transporter (PHT2) (1):
bv6_148310_mrqn

Solute transport > carrier-mediated transport > glycerate:glycolate transporter (PLGG1) (1):
- bv5_107350_ydma

Solute transport > carrier-mediated transport > potassium/sodium cation transporter (HKT) (3):
- bv9_212780_gxzu
- bv8_198240_anxn
- bv9_212770_duhc

Solute transport > carrier-mediated transport > MFS superfamily (198):
bv4_083310_gjan, bv4_083320_kspm, bv5_102300_fghx, bv4_085370_qpkj, bv9_214280_rudo, bv7_170130_eynj, bv6_155520_tesc, bv3_051420_ggdn, bv_004260_grqa, bv3_054850_pyaq, bv_009790_mqfe, bv1_009360_unoc, bv9_221150_faqz, bv7_157940_frjp, bv7_177350_yaxh, bv5_115280_swif, bv9_203440_sggq, bv6_131430_pkia, bv3_049170_fzwg, bv5_108440_uksx, bv5_112890_mydf, bv5_101180_jwkx, bv4_083290_smzt, bv9_225640_dkut, bv2_032160_yais,
bv1_015950_zugk, bv6_137580_wnrf, bv_037470_irms, bv4_083280_zeom, bv9_213530_hqgr, bv3_049130_hrwm, bv6_140910_eohc, bv6_154750_tpcu, bv_010950_yxpu, bv9_217740_uajm, bv2_044160_merq, bv3_049950_gzcg, bv6_142080_zhow, bv3_068210_rdqg, bv8_185150_ziem, bv6_140900_ptsg, bv5_103750_ysiz, bv7_160540_njrm, bv1_017040_zsmp, bv6_135240_odyz, bv5_115300_cjoq, bv2_027020_qtpw, bv3_049110_qgnh, bv3_063450_oigm, bv5_098060_ztie,
bv6_154680_jyzp, bv6_133490_rmnn, bv9_203420_utym, bv6_155830_fqma, bv_006770_wdje, bv6_135220_qpwq, bv5_097770_utnr, bv4_075070_ktki, bv7_160530_fhqt, bv2_029840_aqhf, bv5_107650_rtjz, bv2_045810_dazw, bv1_001540_xzdn, bv6_127800_chpr, bv5_115290_cjtr, bv3_069610_eapk, bv8_196810_nzzy, bv1_014030_kxey, bv1_000740_fkrd, bv5_103240_rdcn, bv3_049160_fsxp, bv9_206150_sojy, bv2_032120_iuxa, bv5_101160_ythz, bv6_131710_mndk,
bv9_219390_qgqq, bv1_017030_kxfa, bv4_094070_gkmm, bv6_149600_ioqs, bv7_173330_nupg, bv3_049150_tudh, bv5_115190_kyfn, bv5_097760_qnkp, bv5_115460_irxd, bv5_106260_djqt, bv4_075060_akem, bv8_183690_topt, bv6_140920_nhqt, bv9_202750_dgpt, bv7_175570_cewa, bv1_014020_yupr, bv5_115550_fwmx, bv8_184770_ifjr, bv3_056320_wfdf, bv7_170140_ezik, bv4_092360_kowi, bv3_048540_hrgg, bv3_049140_chgz, bv_008680_mhfn, bv5_097840_nwyy,
bv9_219100_wute, bv5_101120_supk, bv7_172770_chra, bv9_203450_hpcm, bv8_198330_isny, bv4_080430_kpwm, bv5_120400_jtny, bv8_196360_kwft, bv3_067670_hutq, bv8_197090_cxcd, bv9_216930_ujxp, bv6_155510_rgys, bv1_014090_cran, bv1_018940_sjgx, bv3_049120_wxxy, bv9_203480_zcqk, bv9_215730_jzcj, bv8_185120_ngyr, bv6_155840_fogw, bv8_193650_pucr, bv8_192900_ktya, bv5_114590_pdsr, bv6_128840_qhip, bv2_032180_jtey, bv1_004490_tyfq,
bv_013570_qxdk, bv9_219400_jqpq, bv8_192620_dads, bv9_219090_kxqj, bv5_124860_zpft, bv8_183570_semg, bv9_220250_rozx, bv7_178070_ynmu, bv1_000720_rktt, bv4_071680_fstq, bv5_115310_quse, bv2_032110_pynr, bv7_172500_jhax, bv1_001560_fgwn, bv6_154300_yemu, bv9_203460_xdxr, bv3_064370_hfho, bv9_203410_hcfp, bv4_087830_axmy, bv8_181530_fpga, bv1_001550_ptqf, bv4_083330_oekd, bv4_095750_qknz, bv5_105120_cnuu, bv8_184800_fure,
bv8_185140_dfwh, bv6_135210_dfgz, bv5_121080_kswa, bv5_115690_zuju, bv6_140930_wtre, bv9_221330_dohi, bv8_185110_tyjs, bv9_205740_xppn, bv9_222270_dhnx, bv6_131730_ktfi, bv2_035420_ytmj, bv2_040650_gupr, bv1_020040_taaj, bv2_025620_cwua, bv5_115530_icik, bv_014630_ghzh, bv7_159790_ftfc, bv8_189420_rnpq, bv5_098450_cqnk, bv6_145900_cdpe, bv4_083260_odkk, bv8_200700_oahp, bv2_026050_auen, bv7_165810_eekt, bv4_085410_zfnk,
bv2_041590_swhy, bv6_136060_onfa, bv8_192800_rntx, bv2_044180_jshi, bv9_225620_kyqd, bv_001450_xrfo, bv9_206800_eujd, bv4_085390_tdku, bv6_149110_dpky, bv8_194610_zorw, bv6_137850_hhqq, bv8_193320_sxin, bv3_050630_qytm, bv9_203430_mazy, bv2_042790_cnzf, bv3_054860_wjth, bv1_009250_xmsm, bv6_131720_jqqk, bv7_161990_zhtx, bv8_184790_ygxh, bv_015070_caur, bv_007400_sszk, bv1_000710_gzum

Solute transport > carrier-mediated transport > manganese/calcium cation transporter (BICAT) (4):
- bv6_155790_wifa
- bv4_075190_nmxc
- bv_002240_fjuw
- bv5_099650_hhkf

Solute transport > carrier-mediated transport > fatty acid transporter (FAX) (3):
bv3_061870_sncj, bv4_087910_foda, bv9_204110_nieu

Solute transport > carrier-mediated transport > MPC pyruvate carrier complex (3):
bv4_089070_qtra bv8_185220_npsn bv8_201350_peqx

Solute transport > carrier-mediated transport > plastidial nitrite transporter (NITR2) (1):
- bv5_115240_gmne

Solute transport > carrier-mediated transport > plastidial iron permease (PIC1) (1):
- bv9_223880_tcdo

Solute transport > carrier-mediated transport > choline transporter (CHER/CTL1) (1):
bv4_096950_ftmt

Solute transport > carrier-mediated transport > APC superfamily (120):
bv1_000210_pnqr, bv1_001670_oono, bv1_012350_gwcc, bv1_012830_aofx, bv1_013520_mkik, bv1_013700_rqxi, bv1_014600_qjpk, bv1_015320_mhxf, bv1_015330_ayoi, bv1_017140_fmrj, bv1_017940_tjmp, bv2_024010_oxac, bv2_024520_zgac, bv2_028450_ijnn, bv2_028480_henh, bv2_028490_gjou, bv2_029670_gtkk, bv2_029680_jmxw, bv2_029700_pfgu, bv2_030010_hror, bv2_030090_hets, bv2_032750_hwas, bv2_032760_rmmt, bv2_037070_iuww, bv2_038040_xuej,
bv2_040170_gzha, bv2_043210_nsir, bv2_043250_shdo, bv2_046750_sdzn, bv2_046760_tquf, bv2_047380_xtjy, bv3_056090_pfgw, bv3_056490_hthk, bv3_062920_ppmy, bv3_064630_wcnz, bv3_069080_ejow, bv4_071200_tyao, bv4_071210_oaua, bv4_073280_aaao, bv4_074330_gdnk, bv4_078620_rija, bv4_078660_owha, bv4_091160_zfua, bv4_091170_uzgj, bv4_094170_rgdi, bv4_097430_uchh, bv5_099200_zpij, bv5_099680_qewf, bv5_105290_ipcw, bv5_107820_cmoe,
bv5_108010_yjdg, bv5_108100_tpqz, bv5_109630_rksq, bv5_109670_myey, bv5_109680_ukys, bv5_109970_wohc, bv5_111820_qxws, bv5_116470_eujm, bv5_117200_jrak, bv5_118540_rshm, bv5_119830_kmyx, bv5_120840_yshq, bv5_122400_joma, bv5_122410_owkd, bv6_127610_dzyj, bv6_131820_wume, bv6_133810_xukd, bv6_134920_pwcj, bv6_135770_znoa, bv6_143190_zduk, bv6_143200_hyhq, bv6_146500_ndso, bv6_149150_dnus, bv6_149160_jraq, bv6_149530_gmai,
bv6_151520_csfx, bv6_155770_mtkq, bv7_160550_xdnt, bv7_160560_rhfn, bv7_161270_zkkk, bv7_168790_tsnx, bv7_171890_ygwk, bv7_177140_sczh, bv7_178500_eosp, bv7_178510_adqf, bv8_181020_apin, bv8_184640_rhoc, bv8_187560_fnki, bv8_187580_sdyx, bv8_190290_tyoi, bv8_191850_yunr, bv8_196030_asri, bv8_196040_cern, bv9_210920_jfqt, bv9_210940_fiqc, bv9_211190_kimi, bv9_212950_aryc, bv9_213160_nwfq, bv9_213170_wnyw, bv9_213180_ixku,
bv9_214340_xemu, bv9_219970_xecf, bv9_220140_nntc, bv9_220150_xkwi, bv9_220160_sgim, bv9_220170_tcdp, bv9_220590_ugew, bv9_222280_ynsk, bv9_222370_xsdy, bv9_222390_ntix, bv9_222410_hdjf, bv9_222700_jdeg, bv9_222860_dmzk, bv9_223080_xntz, bv_005060_xrpy, bv_005140_kxpq, bv_008940_grar, bv_010680_tsww, bv_013290_doyg, bv_027920_xikg

Solute transport > carrier-mediated transport > MOP superfamily (46):
bv8_200590_ntfp, bv4_082550_cdzx, bv9_203770_oixo, bv2_039950_pcqh, bv6_138860_fzyg, bv7_157310_kkqn, bv6_138890_erjw, bv_003350_iuqc, bv5_126270_czqi, bv5_112090_hzqc, bv8_197610_twij, bv1_000660_mpuq, bv1_007910_ycni, bv9_212790_fihz, bv1_013330_jxeu, bv4_082570_riot, bv6_154760_nipz, bv4_072640_xckh, bv7_170590_mqop, bv6_142980_tift, bv3_053620_gntg, bv1_004390_xiqq, bv5_124870_ydpo, bv7_166100_gmtn, bv9_216650_nkzi,
bv2_039960_qqqi, bv5_112170_hauz, bv8_188120_rrfn, bv9_216630_mxoa, bv5_101100_qmyk, bv4_082540_dkgr, bv6_142990_cmqk, bv1_008230_xjsc, bv2_029380_yrne, bv3_066530_wtnr, bv5_101800_htur, bv6_135700_gahd, bv7_166080_kawe, bv4_082590_titd, bv7_166070_adiu, bv6_148220_sazt, bv3_053630_jhrd, bv5_103350_fzqy, bv6_138910_fdtp, bv6_138880_isfm, bv6_138870_pzec

Solute transport > carrier-mediated transport > BART superfamily (26):
bv2_027460_kaij, bv2_040480_iizg, bv3_061190_owyj, bv3_063090_cnrg, bv3_063100_srwc, bv4_075150_pnwi, bv4_078140_jkzt, bv4_095250_zasw, bv4_095370_sppf, bv5_101690_wuda, bv5_111350_gqhy, bv5_118490_sxgg, bv6_130120_uxpp, bv6_130130_csik, bv6_134290_hykx, bv6_135980_ejfm, bv6_139620_ihgx, bv6_139630_dixp, bv6_142780_eqgx, bv6_155380_roxe, bv7_156570_pszn, bv7_176210_tefh, bv8_185310_ctst, bv8_185320_cdyx, bv8_195530_sxjq,
bv_007710_rfey

Solute transport > carrier-mediated transport > TOC superfamily (21):
bv1_010700_fraj bv1_019690_gzfp bv2_031870_hreu bv3_052450_dyma bv3_067180_ykdh bv3_067230_yueg bv4_075980_knjf bv4_076970_iwej bv4_084850_qmrd bv5_112900_oxcr bv5_112910_uknz bv5_116840_rcst bv5_125950_owpo bv5_125960_gfmq bv6_137430_uxkf bv6_150160_tnge bv7_160750_tjnx bv7_179950_yosk bv9_213990_onfs bv9_220910_hogq bv_013440_egqx

Solute transport > carrier-mediated transport > IT superfamily (9):
- bv3_055010_rpjs
- bv9_224000_xpgi
- bv3_048660_ficd
- bv6_140970_nxmq
- bv6_153450_mnrw
- bv8_184880_ntjo
- bv4_072630_xjai
- bv9_215520_prze
- bv9_215530_dukz

Solute transport > carrier-mediated transport > CPA superfamily (24):
bv1_005870_ipmu, bv1_006450_xkmw, bv2_044490_enjt, bv2_044590_etnf, bv3_065700_oxzi, bv3_067520_ppjj, bv4_083400_jkji, bv4_084170_rnow, bv4_089680_zfce, bv5_099630_gtff, bv5_111260_qgdi, bv5_114940_uxxg, bv6_131830_sjdh, bv6_132720_wdsj, bv6_152500_sjpi, bv7_174910_mfuu, bv7_175050_zdxk, bv7_175460_pysg, bv7_175480_ducj, bv9_203100_pswr, bv9_222260_pdzu, bv_003070_zitj, bv_005200_nted, bv_007940_niqc

Solute transport > carrier-mediated transport > CDF superfamily (19):
- bv7_173140_eexc
- bv3_069040_ryth
- bv_015790_wmro
- bv8_189090_ymdt
- bv7_172200_jngj
- bv3_060140_qndu
- bv1_002100_xpwe
- bv4_085850_mqjw
- bv1_021200_scux
- bv7_177660_mnog
- bv2_037080_ecai
- bv4_081720_yswc
- bv7_163870_rxhq
- bv3_050360_rawz
- bv_004980_rjip
- bv7_164060_wncp
- bv7_169870_eopw
- bv5_102580_pcwh
- bv4_071530_yiwe
